Gluconeogenesis in Aquifex aeolicus VF5

Genome GCF_000008625.1 (Aquificota); 2 of 6 orthologous groups present.

- PpsA, Phosphoenolpyruvate synthase/pyruvate phosphate dikinase (COG0574; EC 2.7.9.1;EC 2.7.9.2): AQ_RS08395 (WP_010881404.1, 856 aa)
  pyruvate + phosphate + ATP = phosphoenolpyruvate + AMP + diphosphate + H(+); pyruvate + ATP + H2O = phosphoenolpyruvate + AMP + phosphate + 2 H(+)
- SuhB, Archaeal fructose-1,6-bisphosphatase (COG0483; EC 3.1.3.11): AQ_RS07795 (WP_010881296.1, 264 aa)
  beta-D-fructose 1,6-bisphosphate + H2O = beta-D-fructose 6-phosphate + phosphate
Not found in this genome: PckA (COG1866), PckG (COG1274), Fbp (COG0158), FbpC (COG3855)
